Pathway: Motor proteins - Wallemia mellicola
KEGG pathway wse04814
Organism: Wallemia mellicola (Eukaryotes > Fungi > Basidiomycetes > Wallemiomycetes)
The steps and any description are KEGG's general ones. This genome's genes are matched to them by orthology.
Only part of this genome's gene assignments is listed here.
Class: Cellular Processes > Cell motility

Genes
  WALSEDRAFT_17124: hypothetical protein [K04648]
  WALSEDRAFT_33255: alpha tubulin [K07374]
  WALSEDRAFT_32276: tubulin-domain-containing protein [K07375]
  WALSEDRAFT_33917: tubulin beta chain [K07375]
  WALSEDRAFT_63882: tubulin-domain-containing protein [K07375]
  WALSEDRAFT_37241: hypothetical protein [K10352]
  Act1p (WALSEDRAFT_41424): Actin/actin-like protein [K10355]
  WALSEDRAFT_59367: hypothetical protein [K10356]
  WALSEDRAFT_33020: myosin 5 [K10357]
  WALSEDRAFT_42268: hypothetical protein [K10357]
  WALSEDRAFT_66787: subunits of heterodimeric actin filament capping protein Capz [K10364]
  WALSEDRAFT_60836: subunits of heterodimeric actin filament capping protein Capz [K10365]
  WALSEDRAFT_37154: tubulin gamma chain [K10389]
  WALSEDRAFT_70540: kinesin-like protein [K10392]
  WALSEDRAFT_20378: kinesin 1 [K10396; EC 5.6.1.3]
  WALSEDRAFT_60200: kinesin-domain-containing protein [K10398]
  WALSEDRAFT_60291: kinesin-domain-containing protein [K10401]
  WALSEDRAFT_49025: kinesin-domain-containing protein [K10402]
  WALSEDRAFT_40450: kinesin-domain-containing protein [K10405; EC 5.6.1.4]
  WALSEDRAFT_38790: WD40 repeat-like protein [K10415]
  WALSEDRAFT_42386: dynein light intermediate chain [K10416]
  WALSEDRAFT_59067: cytoplasmic dynein light chain 2 [K10418]
  WALSEDRAFT_43599: hypothetical protein [K10419]
  WALSEDRAFT_60932: hypothetical protein [K10426]
  WALSEDRAFT_70231: trimeric LpxA-like protein [K10427]
  WALSEDRAFT_62719: hypothetical protein [K10428]
  WALSEDRAFT_18515: kinesin-domain-containing protein [K11498]
  Act1p (WALSEDRAFT_55589): actin-related protein [K16575]
  WALSEDRAFT_45184: actin-like ATPase domain-containing protein [K16576]
  WALSEDRAFT_58962: hypothetical protein [K17945]
